Organism: Peptoniphilus faecalis. Proteins placed by automatic annotation (unreviewed entries).

Sub-pathway: UDP-N-acetyl-alpha-D-glucosamine from N-acetyl-alpha-D-glucosamine 1-phosphate
Step 1 of 1: UDP-N-acetylglucosamine diphosphorylase (EC 2.7.7.23); glucosamine-1-phosphate N-acetyltransferase (EC 2.3.1.157). Genes: glmU (HKO22_09430, A0A848RKB8)
  N-acetyl-alpha-D-glucosamine 1-phosphate + UTP + H(+) = UDP-N-acetyl-alpha-D-glucosamine + diphosphate [RHEA:13509]
  alpha-D-glucosamine 1-phosphate + acetyl-CoA = N-acetyl-alpha-D-glucosamine 1-phosphate + CoA + H(+) [RHEA:13725]

Pathway: UDP-N-acetyl-alpha-D-glucosamine biosynthesis (nucleotide-sugar biosynthesis) in Peptoniphilus faecalis.
